Organism: Azospirillum lipoferum. Proteins placed by automatic annotation (unreviewed entries).

Member: D-alanine--D-alanine ligase (EC 6.3.2.4). Genes: ddl (FZ942_04530, A0A5A9GXP9)
  2 D-alanine + ATP = D-alanyl-D-alanine + ADP + phosphate + H(+) [RHEA:11224]
Member: UDP-N-acetylmuramate dehydrogenase (EC 1.3.1.98). Genes: murB (FZ942_04535, A0A5A9GXE6)
  UDP-N-acetyl-alpha-D-muramate + NADP(+) = UDP-N-acetyl-3-O-(1-carboxyvinyl)-alpha-D-glucosamine + NADPH + H(+) [RHEA:12248]
Member: glutamate racemase (EC 5.1.1.3). Genes: murI (FZ942_04000, A0A5A9GV10)
  L-glutamate = D-glutamate [RHEA:12813]
Member: UDP-N-acetylmuramoyl-L-alanine--D-glutamate ligase (EC 6.3.2.9). Genes: murD (FZ942_04560, A0A5A9GVF9)
  UDP-N-acetyl-alpha-D-muramoyl-L-alanine + D-glutamate + ATP = UDP-N-acetyl-alpha-D-muramoyl-L-alanyl-D-glutamate + ADP + phosphate + H(+) [RHEA:16429]
Member: UDP-N-acetylglucosamine 1-carboxyvinyltransferase (EC 2.5.1.7). Genes: murA (FZ942_03950, A0A5A9GV02)
  phosphoenolpyruvate + UDP-N-acetyl-alpha-D-glucosamine = UDP-N-acetyl-3-O-(1-carboxyvinyl)-alpha-D-glucosamine + phosphate [RHEA:18681]
Member: UDP-N-acetylmuramate--L-alanine ligase (EC 6.3.2.8). Genes: murC (FZ942_04540, A0A5A9GVA0)
  UDP-N-acetyl-alpha-D-muramate + L-alanine + ATP = UDP-N-acetyl-alpha-D-muramoyl-L-alanine + ADP + phosphate + H(+) [RHEA:23372]
Member: UDP-N-acetylmuramoyl-L-alanyl-D-glutamate--2,6-diaminopimelate ligase (EC 6.3.2.13). Genes: murE (FZ942_04575, A0A5A9GVG9)
  UDP-N-acetyl-alpha-D-muramoyl-L-alanyl-D-glutamate + meso-2,6-diaminopimelate + ATP = UDP-N-acetyl-alpha-D-muramoyl-L-alanyl-gamma-D-glutamyl-meso-2,6-diaminopimelate + ADP + phosphate + H(+) [RHEA:23676]
Member: peptidoglycan glycosyltransferase (EC 2.4.99.28). Genes: FZ942_33815 (A0A5A9G2A8), FZ942_30530 (A0A5A9GAZ7), rodA (FZ942_27735, A0A5A9GDY8), pbpC (FZ942_09405, A0A5A9GSB4), mtgA (FZ942_02860, A0A5A9GWW8)
  [GlcNAc-(1->4)-Mur2Ac(oyl-L-Ala-gamma-D-Glu-L-Lys-D-Ala-D-Ala)](n)-di-trans,octa-cis-undecaprenyl diphosphate + beta-D-GlcNAc-(1->4)-Mur2Ac(oyl-L-Ala-gamma-D-Glu-L-Lys-D-Ala-D-Ala)-di-trans,octa-cis-undecaprenyl diphosphate = [GlcNAc-(1->4)-Mur2Ac(oyl-L-Ala-gamma-D-Glu-L-Lys-D-Ala-D-Ala)](n+1)-di-trans,octa-cis-undecaprenyl diphosphate + di-trans,octa-cis-undecaprenyl diphosphate + H(+) [RHEA:23708]
Member: UDP-N-acetylmuramoyl-tripeptide--D-alanyl-D-alanine ligase (EC 6.3.2.10). Genes: murF (FZ942_04570, A0A5A9GX34)
  D-alanyl-D-alanine + UDP-N-acetyl-alpha-D-muramoyl-L-alanyl-gamma-D-glutamyl-meso-2,6-diaminopimelate + ATP = UDP-N-acetyl-alpha-D-muramoyl-L-alanyl-gamma-D-glutamyl-meso-2,6-diaminopimeloyl-D-alanyl-D-alanine + ADP + phosphate + H(+) [RHEA:28374]
Member: phospho-N-acetylmuramoyl-pentapeptide-transferase (EC 2.7.8.13). Genes: mraY (FZ942_04565, A0A5A9GV34)
  UDP-N-acetyl-alpha-D-muramoyl-L-alanyl-gamma-D-glutamyl-meso-2,6-diaminopimeloyl-D-alanyl-D-alanine + di-trans,octa-cis-undecaprenyl phosphate = di-trans,octa-cis-undecaprenyl diphospho-N-acetyl-alpha-D-muramoyl-L-alanyl-D-glutamyl-meso-2,6-diaminopimeloyl-D-alanyl-D-alanine + UMP [RHEA:28386]
Member: undecaprenyldiphospho-muramoylpentapeptide beta-N-acetylglucosaminyltransferase (EC 2.4.1.227). Genes: murG (FZ942_04550, A0A5A9GV28)
  di-trans,octa-cis-undecaprenyl diphospho-N-acetyl-alpha-D-muramoyl-L-alanyl-D-glutamyl-meso-2,6-diaminopimeloyl-D-alanyl-D-alanine + UDP-N-acetyl-alpha-D-glucosamine = di-trans,octa-cis-undecaprenyl diphospho-[N-acetyl-alpha-D-glucosaminyl-(1->4)]-N-acetyl-alpha-D-muramoyl-L-alanyl-D-glutamyl-meso-2,6-diaminopimeloyl-D-alanyl-D-alanine + UDP + H(+) [RHEA:31227]
Other members. Genes: murJ (FZ942_33915, A0A5A9G152), FZ942_32940 (A0A5A9G3P2), FZ942_31525 (A0A5A9G9I8), FZ942_27760 (A0A5A9GDY9), murJ (FZ942_25295, A0A5A9GFN0), FZ942_09220 (A0A5A9GS92), FZ942_05575 (A0A5A9GVT0)

Pathway: peptidoglycan biosynthesis (cell wall biogenesis) in Azospirillum lipoferum.
